# Vancomycin resistance - Candidatus Desulforudis audaxviator
KEGG pathway dau01502
Organism: Candidatus Desulforudis audaxviator (Prokaryotes > Bacteria > Clostridia > Desulforudis)
Derived from the reference map by orthology, which does not show that the pathway is active here.
Class: Human Diseases > Drug resistance: antimicrobial

Genes:
  Daud_1902: peptidase M15D, vanX D-ala-D-ala dipeptidase [K08641; EC 3.4.13.22]
  Daud_1240: D-alanine--D-alanine ligase [K01921; EC 6.3.2.4]
  Daud_0472: alanine racemase [K01775; EC 5.1.1.1]
  Daud_1440: UDP-N-acetylmuramoylalanyl-D-glutamyl-2,6-diaminopimelate--D-alanyl-D-alanyl ligase [K01929; EC 6.3.2.10]
  Daud_1439: phospho-N-acetylmuramoyl-pentapeptide-transferase [K01000; EC 2.7.8.13]
  Daud_1436: UDP-N-acetylglucosamine--N-acetylmuramyl-(pentapeptide) pyrophosphoryl-undecaprenol N-acetylglucosamine transferase [K02563; EC 2.4.1.227]
